3-deoxy-D-manno-octulosonate biosynthesis in Prosthecochloris vibrioformis

Class: Carbohydrate biosynthesis. Proteins placed by automatic annotation (unreviewed entries).

Sub-pathway: 3-deoxy-D-manno-octulosonate from D-ribulose 5-phosphate
Step 2 of 3: 3-deoxy-8-phosphooctulonate synthase (EC 2.5.1.55). Genes: FGF68_00670 (A0A5C4S2M9)
  D-arabinose 5-phosphate + phosphoenolpyruvate + H2O = 3-deoxy-alpha-D-manno-2-octulosonate-8-phosphate + phosphate [RHEA:14053]
